Cargo trafficking to the periciliary membrane

Organism: Saccharomyces cerevisiae
Source: Reactome R-SCE-5620920; GO: cilium assembly (GO:0060271)

Inferred computationally, by protein orthology, from the curated human pathway; names of forms and residue numbers follow that pathway's proteins.

Evidence (PubMed): 20603001, 23150559, 11384985, 22085962, 23567335, 22326026, 12169685, 22389062, 15314642, 15998802, 20530210, 22139371, 11684707, 20399632, 20145001, 20038682, 9362062, 17574030, 19081074

Part of: Assembly of the 9+0 primary cilium
Child pathways:
- VxPx cargo-targeting to cilium

Participating genes (sub-pathways included) (3): ARF1, ARF2, GEA2